Purine biosynthesis in Lignipirellula cremea Pla85 3 4

Genome GCF_007751035.1 (Planctomycetota); 17 of 20 orthologous groups present.

- PurF, Glutamine phosphoribosylpyrophosphate amidotransferase (COG0034; EC 2.4.2.14): Pla8534_RS16560 (WP_231756641.1, 499 aa)
  5-phospho-beta-D-ribosylamine + L-glutamate + diphosphate = 5-phospho-alpha-D-ribose 1-diphosphate + L-glutamine + H2O
- PurD, Phosphoribosylamine-glycine ligase (COG0151; EC 6.3.4.13): Pla8534_RS23925 (WP_145055776.1, 431 aa)
  5-phospho-beta-D-ribosylamine + glycine + ATP = N(1)-(5-phospho-beta-D-ribosyl)glycinamide + ADP + phosphate + H(+)
- PurN, Folate-dependent phosphoribosylglycinamide formyltransferase (COG0299; EC 2.1.2.2): Pla8534_RS17500 (WP_145054418.1, 208 aa)
  N(1)-(5-phospho-beta-D-ribosyl)glycinamide + (6R)-10-formyltetrahydrofolate = N(2)-formyl-N(1)-(5-phospho-beta-D-ribosyl)glycinamide + (6S)-5,6,7,8-tetrahydrofolate + H(+)
- PurU, Formyltetrahydrofolate hydrolase (COG0788; EC 3.5.1.10): Pla8534_RS13200 (WP_145053606.1, 284 aa)
  (6R)-10-formyltetrahydrofolate + H2O = (6S)-5,6,7,8-tetrahydrofolate + formate + H(+)
- PurL1, Phosphoribosylformylglycinamidine (FGAM) synthase, synthetase domain (COG0046; EC 6.3.5.3): Pla8534_RS23745 (WP_145055705.1, 987 aa)
  N(2)-formyl-N(1)-(5-phospho-beta-D-ribosyl)glycinamide + L-glutamine + ATP + H2O = 2-formamido-N(1)-(5-O-phospho-beta-D-ribosyl)acetamidine + L-glutamate + ADP + phosphate + H(+)
- PurL2, Phosphoribosylformylglycinamidine (FGAM) synthase, glutamine amidotransferase domain (COG0047; EC 6.3.5.3): Pla8534_RS22690 (WP_145055365.1, 257 aa)
  N(2)-formyl-N(1)-(5-phospho-beta-D-ribosyl)glycinamide + L-glutamine + ATP + H2O = 2-formamido-N(1)-(5-O-phospho-beta-D-ribosyl)acetamidine + L-glutamate + ADP + phosphate + H(+)
- PurS, Phosphoribosylformylglycinamidine (FGAM) synthase, PurS subunit (COG1828; EC 6.3.5.3): Pla8534_RS23745 (WP_145055705.1, 987 aa)
  N(2)-formyl-N(1)-(5-phospho-beta-D-ribosyl)glycinamide + L-glutamine + ATP + H2O = 2-formamido-N(1)-(5-O-phospho-beta-D-ribosyl)acetamidine + L-glutamate + ADP + phosphate + H(+)
- PurM, Phosphoribosylaminoimidazole (AIR) synthetase (COG0150; EC 6.3.3.1): Pla8534_RS06210 (WP_145050317.1, 353 aa)
  2-formamido-N(1)-(5-O-phospho-beta-D-ribosyl)acetamidine + ATP = 5-amino-1-(5-phospho-beta-D-ribosyl)imidazole + ADP + phosphate + H(+)
- PurK, Phosphoribosylaminoimidazole carboxylase (NCAIR synthetase) (COG0026; EC 6.3.4.18): Pla8534_RS00540 (WP_145048251.1, 376 aa)
  5-amino-1-(5-phospho-beta-D-ribosyl)imidazole + hydrogencarbonate + ATP = 5-carboxyamino-1-(5-phospho-D-ribosyl)imidazole + ADP + phosphate + 2 H(+)
- PurE, Phosphoribosylcarboxyaminoimidazole (NCAIR) mutase (COG0041; EC 5.4.99.18): Pla8534_RS00545 (WP_315852263.1, 178 aa), Pla8534_RS13530 (WP_145053708.1, 171 aa)
  5-carboxyamino-1-(5-phospho-D-ribosyl)imidazole + H(+) = 5-amino-1-(5-phospho-D-ribosyl)imidazole-4-carboxylate
- PurC, Phosphoribosylaminoimidazole-succinocarboxamide (SAICAR) synthase (COG0152; EC 6.3.2.6): Pla8534_RS24110 (WP_145055836.1, 286 aa)
  5-amino-1-(5-phospho-D-ribosyl)imidazole-4-carboxylate + L-aspartate + ATP = (2S)-2-[5-amino-1-(5-phospho-beta-D-ribosyl)imidazole-4-carboxamido]succinate + ADP + phosphate + 2 H(+)
- PurB, Adenylosuccinate lyase (COG0015; EC 4.3.2.2): Pla8534_RS29710 (WP_145057129.1, 480 aa)
  (1) N(6)-(1,2-dicarboxyethyl)-AMP = fumarate + AMP. (2) (2S)-2-[5-amino-1-(5-phospho-beta-D-ribosyl)imidazole-4-carboxamido]succinate = 5-amino-1-(5-phospho-beta-D-ribosyl)imidazole-4-carboxamide + fumarate
- PurH, Phosphoribosylaminoimidazolecarboxamide formyltransferase (AICAR transformylase) (COG0138; EC 2.1.2.3): Pla8534_RS15370 (WP_145054046.1, 522 aa)
  (6R)-10-formyltetrahydrofolate + 5-amino-1-(5-phospho-beta-D-ribosyl)imidazole-4-carboxamide = 5-formamido-1-(5-phospho-D-ribosyl)imidazole-4-carboxamide + (6S)-5,6,7,8-tetrahydrofolate
- PurA, Adenylosuccinate synthase (COG0104; EC 6.3.4.4): Pla8534_RS20705 (WP_197442420.1, 438 aa)
  IMP + L-aspartate + GTP = N(6)-(1,2-dicarboxyethyl)-AMP + GDP + phosphate + 2 H(+)
- GuaB, IMP dehydrogenase/GMP reductase (COG0516; EC 1.1.1.205): Pla8534_RS03790 (WP_145049412.1, 344 aa), Pla8534_RS05090 (WP_145049890.1, 491 aa)
  IMP + NAD(+) + H2O = XMP + NADH + H(+)
- GuaA1, GMP synthase, glutamine amidotransferase domain (COG0518; EC 6.3.5.2): Pla8534_RS11950 (WP_145053166.1, 242 aa), Pla8534_RS31680 (WP_145057835.1, 526 aa)
  XMP + L-glutamine + ATP + H2O = GMP + L-glutamate + AMP + diphosphate + 2 H(+)
- GuaA2, GMP synthase, PP-ATPase domain/subunit (COG0519; EC 6.3.5.2): Pla8534_RS31680 (WP_145057835.1, 526 aa)
  XMP + L-glutamine + ATP + H2O = GMP + L-glutamate + AMP + diphosphate + 2 H(+)
Not found in this genome: PurT (COG0027), PurP (COG1759), PurO (COG3363)
